Adenosylcobalamin biosynthesis in Sporobacter termitidis DSM 10068

Class: Cofactor biosynthesis. Proteins placed by automatic annotation (unreviewed entries).

Sub-pathway: cob(II)yrinate a,c-diamide from sirohydrochlorin (anaerobic route)
Step 6 of 10: cobalt-precorrin-5B (C(1))-methyltransferase (EC 2.1.1.195). Genes: cbiD (SAMN02745823_01873, A0A1M5XJA9)
  Co-precorrin-5B + S-adenosyl-L-methionine = Co-precorrin-6A + S-adenosyl-L-homocysteine [RHEA:26285]
Step 10 of 10: cobyrinate a,c-diamide synthase (glutamine-hydrolyzing) (EC 6.3.5.11). Genes: cbiA (SAMN02745823_03499, A0A1M5ZCG0)
  cob(II)yrinate + 2 L-glutamine + 2 ATP + 2 H2O = cob(II)yrinate a,c diamide + 2 L-glutamate + 2 ADP + 2 phosphate + 2 H(+) [RHEA:26289]

Sub-pathway: adenosylcobalamin from cob(II)yrinate a,c-diamide
Step 5 of 7: adenosylcobinamide-phosphate guanylyltransferase (EC 2.7.7.62); adenosylcobinamide kinase (EC 2.7.1.156). Genes: SAMN02745823_01572 (A0A1M5X3H5)
  adenosylcob(III)inamide phosphate + GTP + H(+) = adenosylcob(III)inamide-GDP + diphosphate [RHEA:22712]
  adenosylcob(III)inamide + ATP = adenosylcob(III)inamide phosphate + ADP + H(+) [RHEA:15769]
  adenosylcob(III)inamide + GTP = adenosylcob(III)inamide phosphate + GDP + H(+) [RHEA:15765]
Step 7 of 7: adenosylcobinamide-GDP ribazoletransferase (EC 2.7.8.26). Genes: cobS (SAMN02745823_01571, A0A1M5X3D4)
  alpha-ribazole 5'-phosphate + adenosylcob(III)inamide-GDP = adenosylcob(III)alamin 5'-phosphate + GMP + H(+) [RHEA:23560]
  alpha-ribazole + adenosylcob(III)inamide-GDP = adenosylcob(III)alamin + GMP + H(+) [RHEA:16049]

Not placed at a step:
Other members. Genes: SAMN02745823_01570 (A0A1M5X547), cbiM (SAMN02745823_01802, A0A1M5XGE5), cbiN (SAMN02745823_01801, A0A1M5XI56), SAMN02745823_01870 (A0A1M5XJF2), SAMN02745823_01879 (A0A1M5XJJ6), SAMN02745823_01877 (A0A1M5XJM3), SAMN02745823_01878 (A0A1M5XJP3), SAMN02745823_01876 (A0A1M5XJR9), cobQ (SAMN02745823_03496, A0A1M5ZBJ4), cobD (SAMN02745823_03498, A0A1M5ZBJ9)
